Ribosome - Okeanomitos corallinicola
KEGG pathway ocf03010
Organism: Okeanomitos corallinicola (Prokaryotes > Bacteria > Cyanobacteriota > Okeanomitos)
Genes are placed on KEGG's reference pathway by orthology. The organism may not use every step.
Only part of this genome's gene assignments is listed here.
Class: Genetic Information Processing > Translation

[Genes]
  rplA (WJM97_09560): large subunit ribosomal protein L1 [K02863]
  rplJ (WJM97_09565): large subunit ribosomal protein L10 [K02864]
  rplK (WJM97_09555): large subunit ribosomal protein L11 [K02867]
  rplN (WJM97_03305): large subunit ribosomal protein L14 [K02874]
  rplO (WJM97_03270): large subunit ribosomal protein L15 [K02876]
  rplP (WJM97_03320): large subunit ribosomal protein L16 [K02878]
  rplQ (WJM97_03230): large subunit ribosomal protein L17 [K02879]
  rplR (WJM97_03280): large subunit ribosomal protein L18 [K02881]
  rplT (WJM97_05975): large subunit ribosomal protein L20 [K02887]
  rplU (WJM97_20130): large subunit ribosomal protein L21 [K02888]
  rplV (WJM97_03330): large subunit ribosomal protein L22 [K02890]
  rplX (WJM97_03300): large subunit ribosomal protein L24 [K02895]
  rplY (WJM97_14100): large subunit ribosomal protein L25 [K02897]
  rpmA (WJM97_20135): large subunit ribosomal protein L27 [K02899]
  rpmB (WJM97_01560): large subunit ribosomal protein L28 [K02902]
  rpmC (WJM97_03315): large subunit ribosomal protein L29 [K02904]
  rplC (WJM97_03355): large subunit ribosomal protein L3 [K02906]
  rpmE (WJM97_03210): large subunit ribosomal protein L31 [K02909]
  rpmF (WJM97_05680): large subunit ribosomal protein L32 [K02911]
  rpmG (WJM97_02470): large subunit ribosomal protein L33 [K02913]
  rpmH (WJM97_19710): large subunit ribosomal protein L34 [K02914]
  rpmI (WJM97_05980): large subunit ribosomal protein L35 [K02916]
  rpmJ (WJM97_03250): large subunit ribosomal protein L36 [K02919]
  rplE (WJM97_03295): large subunit ribosomal protein L5 [K02931]
  rplL (WJM97_09570): large subunit ribosomal protein L7/L12 [K02935]
  rplI (WJM97_14115): large subunit ribosomal protein L9 [K02939]
  WJM97_12240: S1 RNA-binding domain-containing protein [K02945]
  rpsK (WJM97_03240): small subunit ribosomal protein S11 [K02948]
  rpsL (WJM97_01720): small subunit ribosomal protein S12 [K02950]
  rpsM (WJM97_03245): small subunit ribosomal protein S13 [K02952]
  rpsN (WJM97_13265): small subunit ribosomal protein S14 [K02954]
  rpsO (WJM97_05235): small subunit ribosomal protein S15 [K02956]
  rpsP (WJM97_12715): small subunit ribosomal protein S16 [K02959]
  rpsQ (WJM97_03310): small subunit ribosomal protein S17 [K02961]
  rpsR (WJM97_02465): small subunit ribosomal protein S18 [K02963]
  rpsS (WJM97_03335): small subunit ribosomal protein S19 [K02965]
  rpsB (WJM97_17700): small subunit ribosomal protein S2 [K02967]
  rpsU (WJM97_00420): small subunit ribosomal protein S21 [K02970]
  rpsU (WJM97_10570): small subunit ribosomal protein S21 [K02970]
  rpsC (WJM97_03325): small subunit ribosomal protein S3 [K02982]
  rpsD (WJM97_05865): small subunit ribosomal protein S4 [K02986]
  rpsE (WJM97_03275): small subunit ribosomal protein S5 [K02988]
  rpsF (WJM97_17475): small subunit ribosomal protein S6 [K02990]
  rpsG (WJM97_01725): small subunit ribosomal protein S7 [K02992]
  rpsH (WJM97_03290): small subunit ribosomal protein S8 [K02994]
  rpsI (WJM97_03215): small subunit ribosomal protein S9 [K02996]
